NHERF2: predicted functional interactions
Reactome functional interaction network. Organism: Homo sapiens.

- NHERF2 has a predicted functional interaction (classifier score) with EZR (0.97), NHERF1 (0.96), PDZK1 (0.94), RDX (0.93), YAP1 (0.91).